Energy Metabolism in Anoxybacillus gonensis G2
Subsystem of EMBL GEMs Anoxybacillus gonensis G2, a genome-scale metabolic model of Anoxybacillus gonensis G2. It holds 5 reactions and 7 genes.
The model file names no subsystems; reactions are grouped by the subsystem or pathway that their identifiers have in BiGG, VMH, KEGG or MetaCyc, so a group may be only a fragment of its pathway.

1. Menaquinone:FAD oxidoreductase (FADMQOR)
   FADH2 + Menaquinone 8 → FAD + Menaquinol 8  (cytosol)
   Genes: WP_009361405.1 and WP_035067569.1 and WP_049720916.1

2. Quinon:iron(III) oxidoreductase (FERIRDe)
   2 Fe3+ [extracellular space] + Ubiquinol [cytosol] → 2 Fe2+ [extracellular space] + 2 H+ [extracellular space] + Ubiquinone [cytosol]

3. Hydrogenase (menaquinone8: 2 protons) (HYD2)
   2 H+ [cytosol] + H2 [cytosol] + Menaquinone 8 [cytosol] → Menaquinol 8 [cytosol] + 2 H+ [extracellular space]
   Genes: WP_009361198.1 and WP_009361199.1 and WP_009361200.1

4. NAD:FAD oxidoreductase (NADFADOR)
   FADH2 + 2 NAD+ + Ferredoxin (reduced form 4:2) ⇌ FAD + 2 NADH + Ferredoxin (oxidized form 4:2)  (cytosol)
   Genes: WP_009361405.1 and WP_035067569.1

5. NADH dehydrogenase (NADHDH)
   3 H+ [cytosol] + NADH [cytosol] + Ubiquinone [cytosol] → NAD+ [cytosol] + 2 H+ [extracellular space] + Ubiquinol [cytosol]
   Genes: WP_035064861.1